# Fructose and mannose metabolism - Flagellimonas ulvae
KEGG pathway fue00051
Organism: Flagellimonas ulvae (Prokaryotes > Bacteria > Bacteroidota > Flagellimonas)
Projected from a reference pathway through KEGG orthologs, so not all of it need apply to this organism.
Only part of this genome's gene assignments is listed here.
Class: Metabolism > Carbohydrate metabolism

Reactions:
* D-Fructose 6-phosphate => D-Fructose 1,6-bisphosphate. ATP + D-Fructose 6-phosphate <=> ADP + D-Fructose 1,6-bisphosphate (R00756, EC 2.7.1.11). Catalysed by 6-phosphofructokinase 1: pfkA (ACOKFD_01335).
* D-Glyceraldehyde 3-phosphate <=> Glycerone phosphate (R01015, EC 5.3.1.1). Catalysed by triosephosphate isomerase (TIM): tpiA (ACOKFD_07045).
